AGORA2 Lautropia mirabilis ATCC 51599: genome-scale metabolic model of Lautropia mirabilis ATCC 51599 (version 2.01)
AGORA2 reconstructs the metabolism of human-associated microbes: drafts from KBase/ModelSEED refined with the DEMETER pipeline (Heinken et al. 2023, PMID 36658342).

The model has 1333 reactions, 1256 metabolites and 666 genes. Metabolites by compartment: cytoplasm 1020, extracellular 118, periplasm 118.
Reactions are grouped by the subsystem they have in other AGORA2 strains.

Subsystems (reactions, genes):
- Transport, periplasmatic: 240, 0
- Glycerophospholipid metabolism: 137, 22
- Exchange/demand reaction: 133, 105
- Fatty acid synthesis: 111, 11
- Nucleotide interconversion: 57, 29
- Cell wall biosynthesis: 38, 22
- Folate metabolism: 30, 24
- Lipopolysaccharide biosynthesis: 30, 15
- Vitamin B12 metabolism: 27, 18
- Glycolysis/gluconeogenesis: 25, 30
- Arginine and proline metabolism: 24, 26
- Valine, leucine, and isoleucine metabolism: 23, 16
- Citric acid cycle: 20, 24
- Peptide metabolism: 18, 4
- NAD metabolism: 17, 19
- Respiration: 17, 6
- Terpenoid backbone biosynthesis: 17, 8
- Methionine and cysteine metabolism: 16, 21
- Glycine, serine, alanine, and threonine metabolism: 16, 18
- Starch and sucrose metabolism: 14, 7
- Vitamin B2 metabolism: 14, 12
- Glyoxylate and dicarboxylate metabolism: 13, 16
- Phenylalanine metabolism: 13, 14
- Vitamin B6 metabolism: 12, 11
- Pyruvate metabolism: 12, 16
- Purine synthesis: 11, 9
- Histidine metabolism: 11, 9
- CoA synthesis: 10, 7
- Glutamate metabolism: 10, 12
- Tryptophan metabolism: 10, 16
- Pyrimidine synthesis: 10, 15
- Fructose and mannose metabolism: 10, 7
- Propanoate metabolism: 9, 11
- Lysine metabolism: 9, 8
- Fatty acid oxidation: 9, 7
- Alanine and aspartate metabolism: 9, 12
- Pyrimidine catabolism: 9, 7
- Ubiquinone and other terpenoid-quinone biosynthesis: 8, 6
- Heme synthesis: 8, 8
- Thiamine metabolism: 8, 9
- Glutathione metabolism: 7, 8
- Pentose and glucuronate interconversions: 7, 9
- Urea cycle: 7, 9
- Pentose phosphate pathway: 7, 7
- Aminosugar metabolism: 7, 8
- Tyrosine metabolism: 6, 6
- Butanoate metabolism: 6, 6
- Biotin metabolism: 6, 8
- Galactose metabolism: 5, 7
- Inositol phosphate metabolism: 4, 2
- Cholesterol metabolism: 4, 5
- Nitrogen metabolism: 4, 3
- Benzoate degradation: 3, 3
- ROS detoxification: 3, 5
- Unassigned: 3, 4
- Beta-alanine metabolism: 2, 2
- Purine catabolism: 2, 2
- Nucleotide salvage pathway: 2, 3
- Vitamin A metabolism: 2, 2
- Methane metabolism: 2, 1
- Nucleotide sugar metabolism: 2, 3
- tRNA Charging: 2, 2
- Miscellaneous: 2, 5
- Drug metabolism: 2, 0
- CoA catabolism: 2, 2
- Others: 2, 2
- Bile acid synthesis: 2, 2
- Selenoamino acid metabolism: 2, 2
- Sulfur metabolism: 2, 4
- Aminobenzoate degradation: 1, 1
- Ascorbate and aldarate metabolism: 1, 2
- Tetrahydrobiopterin metabolism: 1, 1
- Biosynthesis of siderophore group nonribosomal peptides: 1, 1
- Taurine and hypotaurine metabolism: 1, 1
- Squalene and cholesterol synthesis: 1, 1
- O-glycan degradation: 1, 1
- Oxidative phosphorylation: 1, 1
- Lipoate metabolism: 1, 1
- Transport: 1, 0
- Reactions with no subsystem: 1, 0

Biomass reaction biomass472: 0.0030965 10-Formyltetrahydrofolate + 0.0030965 2-Demethylmenaquinone 8 + 0.0030965 5-Methyltetrahydrofolate + 0.0030965 acyl carrier protein + 0.025011 Peptidoglycan polymer (n subunits) + 0.0030965 Adenosylcobalamin + 0.42793 L-alanine + 0.0030965 S-Adenosyl-L-methionine + 0.2467 L-arginine + 0.20083 L-asparagine + 0.20083 L-aspartate + 40.1102 ATP + 0.0030965 calcium(2+) + 0.0030965 Chloride + 0.010648 cardiolipin (tetraoctadecanoyl, n-C18:0) + 0.010648 cardiolipin (14-methyl-hexadecanoyl, anteiso-C17) + 0.010648 cardiolipin (15-methyl-hexadecanoyl, iso-C17) + 0.0030965 Coenzyme A + 0.0030965 Co2+ + 0.025011 core oligosaccharide lipid A + 0.084104 CTP + 0.0030965 Cu2+ + 0.076146 L-cysteine + 0.011126 dATP + 0.02091 dCTP + 0.02091 dGTP + DNA replication + 0.02504 dTDP-L-rhamnose + 0.011126 dTTP + 0.0030965 Flavin adenine dinucleotide oxidized + 0.0030965 Fe2+ + 0.0030965 Fe3+ + 0.21909 L-glutamine + 0.21909 L-glutamate + 0.50987 Glycine + 0.0030965 Reduced glutathione + 0.13541 GTP + 35.5403 Water + 0.079264 L-histidine + 0.2418 L-isoleucine + 0.0030965 potassium + 0.02504 KDO(2)-lipid IV(A) with laurate + 0.37539 L-leucine + 0.28544 L-lysine + 0.1278 L-methionine + 0.0030965 magnesium + 0.0030965 Mn2+ + 0.0030965 Menaquinone 8 + 0.0030965 Nicotinamide adenine dinucleotide + 0.0030965 Nicotinamide adenine dinucleotide phosphate + 0.010648 phosphatidylethanolamine (dioctadecanoyl, n-C18:0) + 0.010648 Phosphatidylethanolamine (14-methyl-hexadecanoyl, anteiso-C17) + 0.010648 Phosphatidylethanolamine (15-methyl-hexadecanoyl, iso-C17) + 0.010648 Phosphatidylglycerol (dioctadecanoyl, n-C18:0) + 0.010648 Phosphatidylglycerol (14-methyl-hexadecanoyl, anteiso-C17) + 0.010648 Phosphatidylglycerol (15-methyl-hexadecanoyl, iso-C17) + 0.15452 L-phenylalanine + 0.0030965 Protoheme + 0.18435 L-proline + Protein biosynthesis + 0.0030965 Putrescine + 0.0030965 Pyridoxal 5-phosphate + 0.0030965 Ubiquinone-8 + 0.0030965 Riboflavin + RNA transcription + 0.17946 L-serine + 0.0030965 Siroheme + 0.0030965 sulfate + 0.0030965 Spermidine + 0.0030965 5,6,7,8-Tetrahydrofolate + 0.0030965 Thiamine diphosphate + 0.21107 L-threonine + 0.047202 L-tryptophan + 0.12068 L-tyrosine + 0.025011 Undecaprenyl diphosphate + 0.090832 UTP + 0.35223 L-valine + 0.0030965 Zinc => 0.025011 Peptidoglycan polymer (n-1 subunits) + 40 ADP + 0.0030965 apoprotein + Produced biomass + 0.0030965 Cobinamide + 0.0030965 5,6-Dimethylbenzimidazole + 40 proton + 39.9969 hydrogenphosphate + 0.48459 Diphosphate